One subsystem of EMBL GEMs Rhodopirellula islandica K833, a genome-scale metabolic model of Rhodopirellula islandica K833: 3 reactions and 2 genes.
The model file names no subsystems; reactions are grouped by the subsystem or pathway that their identifiers have in BiGG, VMH, KEGG or MetaCyc, so a group may be only a fragment of its pathway.

1. B-ketoacyl synthetase (octadecanoate), EC 2.3.1.41
   Acetyl-CoA + 23 H+ + 8 Malonyl-CoA + 16 NADPH -> 8 CO2 + 9 CoA + 7 H2O + 16 NADP+ + Octadecanoate (n-C18:0)  (cytosol)
   Genes: WP_047813420.1 and WP_047817367.1

2. B-ketoacyl synthetase (n-C18:1)
   Acetyl-CoA + 22 H+ + 8 Malonyl-CoA + 15 NADPH -> 8 CO2 + 9 CoA + 7 H2O + 15 NADP+ + Octadecenoate (n-C18:1)  (cytosol)
   Genes: WP_047813420.1 and WP_047817367.1

3. B-ketoacyl synthetase (n-C16:1)
   Acetyl-CoA + 19 H+ + 7 Malonyl-CoA + 13 NADPH -> 7 CO2 + 8 CoA + 6 H2O + Hexadecenoate (n-C16:1) + 13 NADP+  (cytosol)
   Genes: WP_047813420.1 and WP_047817367.1

Subsystem: Fatty acid synthesis